fructose 2,6-bisphosphate biosynthesis

Organism: Humulus lupulus
Source: HopCyc enzyme list, placed on PMN pathways by enzyme name (computationally predicted pathway/genome database)

Reactions in order:
1. H2O + β-D-fructose 2,6-bisphosphate => phosphate + β-D-fructofuranose 6-phosphate (EC 3.1.3.46; 3.1.3.46-RXN)
   enzyme: fructose-2,6-bisphosphatase, encoded by 002260F.G19, 001354F.G33, 005643F.G11, 002882F.G2, 004549F.G13
   follows step 2
2. β-D-fructofuranose 6-phosphate + ATP => H+ + β-D-fructose 2,6-bisphosphate + ADP (EC 2.7.1.105; 6-PHOSPHOFRUCTO-2-KINASE-RXN)
   enzyme: fructose-6P, 2 kinase, encoded by 002260F.G19, 005643F.G11, 002882F.G2, 004549F.G13

Genes (5): 002260F.G19, 001354F.G33, 005643F.G11, 002882F.G2, 004549F.G13

Identifier: PWY66-423
Pathway class: Metabolic Regulator Biosynthesis
Evidence in the reference record: computational

Summary (from the reference record of this pathway):
General Background Fructose-2,6-bisphosphate is a potent allosteric regulator with dual simultaneous functions. It is an activator of phosphofructokinase and an inhibitor of fructose-1,6-bisphosphatase, the key rate-limiting enzymes of glycolysis and gluconeogenesis, respectively [PMID 1657152, 8393580, 7574501]. In plants β-D-fructose 2,6-bisphosphate is a key regulator of primary carbohydrate metabolism in photosynthetic tissues [PMID 10899575]. An increased concentration of intracellular β-D-fructose 2,6-bisphosphate increases glycolytic flux, while at low concentrations of the metabolite, there is a net increase in gluconeogenic flux [PMID 12379646]. The metabolic role of β-D-fructose 2,6-bisphosphate has great potential for therapeutic intervention in type II diabetes [PMID 11165514]. About this Pathway Mammals and plants have bifunctional 6-phosphofructo-2-kinase/fructose-2,6-bisphosphatases (PFK/FBPases) that catalyze both the synthesis and degradation of β-D-fructose 2,6-bisphosphate due to two independent catalytic domains in a single polypeptide chain. The kinase domain is localized within the amino-terminal part of the enzyme, and the bisphosphatase domain is in the carboxy-terminal region [PMID 16839880].TIGAR, a novel p53-inducible protein, only catalyzes the dephosphorylation of β-D-fructose 2,6-bisphosphate. In fungi two different enzymes catalyze the two functions. It has been suggested that the primary role of the enzyme is protection against oxidative stress [PMID 16839880]. It increases flux through gluconeogenesis, which increases the isomerization of β-D-fructofuranose 6-phosphate to D-glucopyranose 6-phosphate. The latter metabolite is diverted into the pentose phosphate pathway resulting in the generation of NADPH required for glutathione-peroxide redox reactions and glutathione-glutaredoxin redox reactions and production of glutathione, an important anti-oxidant.
